Organism: Bordetella pertussis 18323. Proteins placed by automatic annotation (unreviewed entries).

Sub-pathway: L-ectoine from L-aspartate 4-semialdehyde
Step 2 of 3: diaminobutyrate acetyltransferase (EC 2.3.1.178). Genes: ectA (BN118_1239, A0A0T7CM40)
  L-2,4-diaminobutanoate + acetyl-CoA = (2S)-4-acetamido-2-aminobutanoate + CoA + H(+) [RHEA:16901]

Pathway: ectoine biosynthesis (amine and polyamine biosynthesis) in Bordetella pertussis 18323.
